Pathway: Starch and sucrose metabolism - Staphylococcus edaphicus
KEGG pathway seda00500
Organism: Staphylococcus edaphicus (Prokaryotes > Bacteria > Bacilli > Staphylococcus)
The steps and any description are KEGG's general ones. This genome's genes are matched to them by orthology.
Class: Metabolism > Carbohydrate metabolism

## Reactions
D-Glucose 1-phosphate => UDP-glucose. UTP + D-Glucose 1-phosphate <=> Diphosphate + UDP-glucose (R00289, EC 2.7.7.9). Catalysed by UTP--glucose-1-phosphate uridylyltransferase: galU (MNY58_10930).
D-Glucose 1-phosphate <=> D-Glucose 6-phosphate (R08639, EC 5.4.2.2). Catalysed by phosphoglucomutase: MNY58_09320.
D-Glucose => D-Glucose 6-phosphate. ATP + D-Glucose <=> ADP + D-Glucose 6-phosphate (R00299, EC 2.7.1.2). Catalysed by glucokinase: MNY58_06805.
D-Glucose 6-phosphate <=> D-Fructose 6-phosphate (R00771, EC 5.3.1.9). Catalysed by glucose-6-phosphate isomerase: MNY58_09700.
alpha,alpha'-Trehalose 6-phosphate => D-Glucose + D-Glucose 6-phosphate. H2O + alpha,alpha'-Trehalose 6-phosphate <=> D-Glucose + D-Glucose 6-phosphate (R00837, EC 3.2.1.93). Catalysed by trehalose-6-phosphate hydrolase: treC (MNY58_12355).
alpha,alpha-Trehalose => alpha,alpha'-Trehalose 6-phosphate. alpha,alpha-Trehalose + Protein N(pi)-phospho-L-histidine <=> alpha,alpha'-Trehalose 6-phosphate + Protein histidine (R02780, EC 2.7.1.201). Catalysed by sugar PTS system EIIA component: MNY58_07365; trehalose PTS system EIIBC or EIIBCA component: treP (MNY58_12360).
Cellobiose => 6-Phospho-beta-D-glucosyl-(1,4)-D-glucose. Protein N(pi)-phospho-L-histidine + Cellobiose <=> Protein histidine + 6-Phospho-beta-D-glucosyl-(1,4)-D-glucose (R11172, EC 2.7.1.205). Catalysed by cellobiose PTS system EIIA component: MNY58_01375; cellobiose PTS system EIIB component: MNY58_01370; cellobiose PTS system EIIC component: MNY58_01360.
6-Phospho-beta-D-glucosyl-(1,4)-D-glucose => D-Glucose 6-phosphate + D-Glucose. 6-Phospho-beta-D-glucosyl-(1,4)-D-glucose + H2O <=> D-Glucose + D-Glucose 6-phosphate (R00839, EC 3.2.1.86). Catalysed by 6-phospho-beta-glucosidase: MNY58_02655.
Maltose => D-Glucose. Maltose + H2O <=> 2 D-Glucose (R00028, EC 3.2.1.20). Catalysed by alpha-glucosidase: MNY58_07005.
Maltose => Maltose 6'-phosphate. Protein N(pi)-phospho-L-histidine + Maltose <=> Protein histidine + Maltose 6'-phosphate (R04111, EC 2.7.1.208). Catalysed by alpha-glucoside PTS system EIICB component: MNY58_03150; sugar PTS system EIIA component: MNY58_07365; maltose/glucose PTS system EIICB component: ptsG (MNY58_01325).
Sucrose => D-Glucose + D-Fructose. Sucrose + H2O <=> D-Fructose + D-Glucose (R00801, EC 3.2.1.20, 3.2.1.26). Catalysed by alpha-glucosidase: MNY58_07005; beta-fructofuranosidase: MNY58_04480.
D-Fructose => D-Fructose 6-phosphate. ATP + D-Fructose <=> ADP + D-Fructose 6-phosphate (R00760, EC 2.7.1.4). Catalysed by fructokinase: MNY58_04485.
Sucrose => Sucrose 6-phosphate. Sucrose + Protein N(pi)-phospho-L-histidine <=> Sucrose 6-phosphate + Protein histidine (R00811, EC 2.7.1.211). Catalysed by sucrose PTS system EIIBCA or EIIBC component: MNY58_02800, MNY58_03205.
Sucrose 6-phosphate => D-Fructose + D-Glucose 6-phosphate. Sucrose 6-phosphate + H2O <=> D-Fructose + D-Glucose 6-phosphate (R03921, EC 3.2.1.26). Catalysed by beta-fructofuranosidase: MNY58_04480.
